Tetrahydrofolylpolyglutamate biosynthesis in Anhinga rufa

Class: Cofactor biosynthesis. Proteins placed by automatic annotation (unreviewed entries).

Member: tetrahydrofolate synthase (EC 6.3.2.17). Genes: Fpgs (ANHRUF_R06430, A0A7L3GG13)
  (6S)-5,6,7,8-tetrahydrofolyl-(gamma-L-Glu)(n) + L-glutamate + ATP = (6S)-5,6,7,8-tetrahydrofolyl-(gamma-L-Glu)(n+1) + ADP + phosphate + H(+) [RHEA:10580]
